# Mycobacterium kansasii 11MK

Carbohydrate-active enzymes of this genome, by CAZy family (locus or protein name [GenBank protein]).
Taxonomy ID: 1768
Lineage: cellular organisms; Bacteria; Bacillati; Actinomycetota; Actinomycetes; Mycobacteriales; Mycobacteriaceae; Mycobacterium
Glycoside Hydrolases (GH) in 40 proteins; GlycosylTransferases (GT) in 59 proteins; Carbohydrate Esterases (CE) in 17 proteins; Auxiliary Activitys (AA) in 1 proteins; Carbohydrate-Binding Modules (CBM) in 8 proteins

GH3 (3): B1T52_16395 [ARG81236.1]; B1T52_28455 [ARG83216.1]; B1T52_15810 (fragment) [ARG83738.1]
GH5 (3): B1T52_03210 [ARG79140.1]; B1T52_22180 [ARG83912.1]; B1T52_23890 [ARG83968.1]
GH6 (1): B1T52_14720 [ARG80972.1]
GH13 (5): B1T52_27380 [ARG83039.1]; B1T52_05225 [ARG79444.1]; B1T52_15325 [ARG83727.1]; B1T52_27385 [ARG83040.1]; B1T52_05925 [ARG79550.1]
GH15 (3): B1T52_19990 [ARG83851.1]; B1T52_08535 [ARG79961.1]; B1T52_04765 [ARG79371.1]
GH16 (2): B1T52_01125 [ARG78827.1]; B1T52_16730 [ARG81296.1]
GH18 (1): B1T52_06490 (fragment) [ARG79643.1]
GH29 (1): B1T52_04255 [ARG79298.1]
GH38 (1): B1T52_19040 [ARG81681.1]
GH57 (1): B1T52_22930 [ARG82308.1]
GH65 (2): B1T52_26715 [ARG82928.1]; B1T52_19925 [ARG81830.1]
GH76 (1): B1T52_17265 [ARG81388.1]
GH77 (1): B1T52_00110 [ARG83279.1]
GH92 (2): B1T52_03475 [ARG79182.1]; B1T52_18725 [ARG81628.1]
GH183 (2): B1T52_28530 [ARG83227.1]; B1T52_12910 [ARG80663.1]
GHnc (7): B1T52_08080 [ARG79891.1]; B1T52_14175 [ARG80878.1]; B1T52_05105 [ARG83435.1]; B1T52_00695 [ARG83294.1]; B1T52_04690 (fragment) [ARG83424.1]; B1T52_06580 [ARG79658.1]; B1T52_05480 [ARG79478.1]
GT1 (6): B1T52_14755 [ARG80978.1]; B1T52_27245 [ARG83016.1]; B1T52_23385 [ARG82379.1]; B1T52_23390 [ARG82380.1]; B1T52_24710 [ARG82598.1]; B1T52_08030 [ARG79882.1]
GT2 (19): B1T52_18365 [ARG81566.1]; B1T52_27335 [ARG83032.1]; B1T52_27230 [ARG83013.1]; B1T52_01520 (fragment) [ARG78886.1]; B1T52_13740 [ARG80800.1]; B1T52_27040 [ARG82983.1]; B1T52_19215 [ARG81711.1]; B1T52_13650 [ARG80784.1]; B1T52_27075 [ARG82989.1]; B1T52_25255 [ARG82688.1]; B1T52_20750 [ARG81956.1]; B1T52_27225 [ARG83012.1]; B1T52_23450 (fragment) [ARG82391.1]; B1T52_12550 [ARG83658.1]; B1T52_19835 [ARG81814.1]; B1T52_15055 [ARG81020.1]; B1T52_13590 [ARG80774.1]; B1T52_12150 [ARG80538.1]; B1T52_27085 [ARG82991.1]
GT4 (11): B1T52_08340 [ARG79933.1]; B1T52_16310 [ARG81224.1]; B1T52_25570 [ARG82745.1]; B1T52_12575 [ARG80606.1]; B1T52_08370 [ARG83543.1]; B1T52_18460 [ARG81585.1]; B1T52_06655 [ARG79670.1]; B1T52_02655 [ARG79049.1]; B1T52_17965 [ARG81506.1]; B1T52_23445 [ARG82390.1]; B1T52_22925 [ARG82307.1]
GT9 (1): B1T52_12530 [ARG83657.1]
GT20 (1): B1T52_11185 [ARG80375.1]
GT26 (1): B1T52_08300 [ARG83539.1]
GT28 (1): B1T52_02515 [ARG79027.1]
GT35 (2): B1T52_05920 [ARG79549.1]; B1T52_28475 [ARG83217.1]
GT39 (1): B1T52_08225 [ARG79914.1]
GT51 (2): B1T52_12445 [ARG80587.1]; B1T52_14660 [ARG80962.1]
GT53 (3): B1T52_13655 [ARG80785.1]; B1T52_13645 [ARG80783.1]; B1T52_13660 [ARG80786.1]
GT81 (1): B1T52_06675 [ARG79674.1]
GT83 (1): B1T52_27715 [ARG83098.1]
GT85 (1): B1T52_13640 [ARG80782.1]
GT87 (2): B1T52_07040 (PimE) [ARG79731.1]; B1T52_02620 [ARG79043.1]
GT89 (1): B1T52_13725 [ARG80797.1]
GT119 (2): B1T52_02520 [ARG79028.1]; B1T52_14470 [ARG80929.1]
GTnc (1): B1T52_25075 [ARG82661.1]
GTnc+GT4 (1): B1T52_08320 [ARG79929.1]
CE1 (6): B1T52_08620 [ARG79977.1]; B1T52_13720 [ARG80796.1]; B1T52_13715 [ARG83686.1]; B1T52_12510 [ARG80597.1]; B1T52_00705 [ARG78756.1]; B1T52_15340 [ARG81065.1]
CE4 (1): B1T52_07675 [ARG79822.1]
CE5 (7): B1T52_27595 [ARG83079.1]; B1T52_13080 [ARG80691.1]; B1T52_12515 [ARG80598.1]; B1T52_19665 [ARG81789.1]; B1T52_01250 [ARG83311.1]; B1T52_01155 [ARG78832.1]; B1T52_19660 [ARG81788.1]
CE9 (1): B1T52_20250 [ARG81879.1]
CE14 (2): B1T52_07745 [ARG79836.1]; B1T52_06970 [ARG79720.1]
AA10+CBM12 (1): B1T52_06875 [ARG79707.1]
CBM2 (1): B1T52_15980 [ARG81172.1]
CBM2+CBM2+GH12 (1): B1T52_20365 [ARG81895.1]
CBM2+GH18 (1): B1T52_09330 [ARG83570.1]
CBM13 (1): B1T52_17560 [ARG81438.1]
CBM48+GH13 (2): B1T52_05930 [ARG83465.1]; B1T52_27390 [ARG83041.1]
CBM50 (1): B1T52_05090 [ARG79425.1]